Organism: Sphingomonas crocodyli. Proteins placed by automatic annotation (unreviewed entries).

Member: trehalose-phosphatase (EC 3.1.3.12). Genes: otsB (EOD43_19910, A0A437LYX6)
  alpha,alpha-trehalose 6-phosphate + H2O = alpha,alpha-trehalose + phosphate [RHEA:23420]
Other members. Genes: treZ (EOD43_19220, A0A437LYH1)

Pathway: trehalose biosynthesis (glycan biosynthesis) in Sphingomonas crocodyli.
